Selenocysteinyl-tRNA(Sec) biosynthesis in Frankia torreyi

Class: Aminoacyl-tRNA biosynthesis. Proteins placed by automatic annotation (unreviewed entries).

Sub-pathway: selenocysteinyl-tRNA(Sec) from L-seryl-tRNA(Sec) (bacterial route)
Step 1 of 1: L-seryl-tRNA(Sec) selenium transferase (EC 2.9.1.1). Genes: selA (FF36_04493, A0A0D8BA40)
  L-seryl-tRNA(Sec) + selenophosphate + H(+) = L-selenocysteinyl-tRNA(Sec) + phosphate [RHEA:22728]
